TRNA-queuosine biosynthesis in Chryseobacterium bernardetii

Class: tRNA modification. Proteins placed by automatic annotation (unreviewed entries).

Member: tRNA-guanosine(34) preQ1 transglycosylase (EC 2.4.2.29). Genes: tgt (EG339_06870, A0A3G6T4R2)
  7-aminomethyl-7-carbaguanine + guanosine(34) in tRNA = 7-aminomethyl-7-carbaguanosine(34) in tRNA + guanine [RHEA:24104]
Member: S-adenosylmethionine:tRNA ribosyltransferase-isomerase (EC 2.4.99.17). Genes: queA (EG339_21990, A0A3G6TK74)
  7-aminomethyl-7-carbaguanosine(34) in tRNA + S-adenosyl-L-methionine = epoxyqueuosine(34) in tRNA + adenine + L-methionine + 2 H(+) [RHEA:32155]
Member: epoxyqueuosine reductase (EC 1.17.99.6). Genes: queG (EG339_12780, A0A3G6TH43)
  epoxyqueuosine(34) in tRNA + AH2 = queuosine(34) in tRNA + A + H2O [RHEA:32159]
